Pathway: beta-Alanine metabolism - Streptomyces auratus
KEGG pathway sauh00410
Organism: Streptomyces auratus (Prokaryotes > Bacteria > Actinomycetota > Streptomyces)
Genes are placed on KEGG's reference pathway by orthology. The organism may not use every step.
Class: Metabolism > Metabolism of other amino acids

Reactions
- Propenoyl-CoA <=> 3-Hydroxypropionyl-CoA. 3-Hydroxypropionyl-CoA <=> Propenoyl-CoA + H2O (R03045, EC 4.2.1.17). Catalysed by enoyl-CoA hydratase: SU9_024425; 3-hydroxyacyl-CoA dehydrogenase / enoyl-CoA hydratase / 3-hydroxybutyryl-CoA epimerase: SU9_029255.
- 3-Oxopropanoate => Acetyl-CoA. 3-Oxopropanoate + CoA + NAD+ <=> Acetyl-CoA + CO2 + NADH + H+ (R00705, EC 1.2.1.18, 1.2.1.27). Catalysed by malonate-semialdehyde dehydrogenase (acetylating) / methylmalonate-semialdehyde dehydrogenase: SU9_011595.
- 3-Oxopropanoate => Acetyl-CoA. 3-Oxopropanoate + CoA + NADP+ <=> Acetyl-CoA + CO2 + NADPH + H+ (R00706, EC 1.2.1.18). Catalysed by malonate-semialdehyde dehydrogenase (acetylating) / methylmalonate-semialdehyde dehydrogenase: SU9_011595.
- beta-Alanine <=> 3-Oxopropanoate. beta-Alanine + 2-Oxoglutarate <=> 3-Oxopropanoate + L-Glutamate (R00908, EC 2.6.1.19, 2.6.1.55). Catalysed by 4-aminobutyrate aminotransferase: SU9_028595; 4-aminobutyrate aminotransferase / (S)-3-amino-2-methylpropionate transaminase / 5-aminovalerate transaminase: gabT (SU9_025515); taurine---2-oxoglutarate transaminase: SU9_015980.
- beta-Alanine => Pantothenate. ATP + (R)-Pantoate + beta-Alanine <=> AMP + Diphosphate + Pantothenate (R02473, EC 6.3.2.1). Catalysed by pantoate--beta-alanine ligase: SU9_019275.
- L-Aspartate => beta-Alanine. L-Aspartate <=> beta-Alanine + CO2 (R00489, EC 4.1.1.15). Catalysed by glutamate decarboxylase: SU9_019080.
- 5,6-Dihydrouracil <=> 3-Ureidopropionate. 5,6-Dihydrouracil + H2O <=> 3-Ureidopropionate (R02269, EC 3.5.2.2). Catalysed by dihydropyrimidinase: hydA (SU9_028605).
- 3-Ureidopropionate <=> beta-Alanine. 3-Ureidopropionate + H2O <=> beta-Alanine + CO2 + Ammonia (R00905, EC 3.5.1.6). Catalysed by beta-ureidopropionase: SU9_028590; beta-ureidopropionase / N-carbamoyl-L-amino-acid hydrolase: SU9_013140.
- 3-Aminopropanal => beta-Alanine. 3-Aminopropanal + NAD+ + H2O <=> beta-Alanine + NADH + H+ (R00904, EC 1.2.1.3). Catalysed by aldehyde dehydrogenase (NAD+): SU9_006405, SU9_009495, SU9_019065, SU9_021700.
- 4-Aminobutyraldehyde => 4-Aminobutanoate. 4-Aminobutyraldehyde + NAD+ + H2O <=> 4-Aminobutanoate + NADH + H+ (R02549, EC 1.2.1.3). Catalysed by aldehyde dehydrogenase (NAD+): SU9_006405, SU9_009495, SU9_019065, SU9_021700.
- 1,3-Diaminopropane => 3-Aminopropanal. 1,3-Diaminopropane + Oxygen + H2O <=> 3-Aminopropanal + Ammonia + Hydrogen peroxide (R03139, EC 1.4.3.21). Catalysed by primary-amine oxidase: SU9_027415.
